MapMan bin: RNA processing > organelle machinery > pre-mRNA splicing > plastidial RNA splicing > group-II intron splicing > splicing factor (mTERF4)
Species: Brassica napus
Database: MapMan bin assignment (PLAZA 5.0)
Identifier: 16.11.4.1.1.6
Parent bin: RNA processing > organelle machinery > pre-mRNA splicing > plastidial RNA splicing > group-II intron splicing

Genes assigned to this bin (2):
- C09p02420
- A09p02310
